Organism: Zea mays Oh43
Source: MaizeGDB_E2P2_Oh43 E2P2 pathway table (computationally predicted pathway/genome database)

Steps:
1. (R)-4'-phosphopantothenate + L-cysteine + CTP => (R)-4'-phosphopantothenoyl-L-cysteine + diphosphate + CMP + H+ (EC 6.3.2.5)
   enzyme: phosphopantothenate--cysteine ligase (CTP), encoded by Zm00039ab185340, Zm00039ab423690
2. H+ + (R)-4'-phosphopantothenoyl-L-cysteine => 4'-phosphopantetheine + CO2 (EC 4.1.1.36)
   enzyme: phosphopantothenoylcysteine decarboxylase, encoded by Zm00039ab005390, Zm00039ab121440, Zm00039ab381770
3. H+ + 4'-phosphopantetheine + ATP => 3'-dephospho-CoA + diphosphate (EC 2.7.7.3)
   enzyme: pantetheine-phosphate adenylyltransferase, encoded by Zm00039ab236020, Zm00039ab307270
4. 3'-dephospho-CoA + ATP => coenzyme A + ADP + H+ (EC 2.7.1.24)
   enzyme: dephospho-CoA kinase, encoded by Zm00039ab041590, Zm00039ab348640

Genes (9): Zm00039ab185340, Zm00039ab423690, Zm00039ab005390, Zm00039ab121440, Zm00039ab381770, Zm00039ab236020, Zm00039ab307270, Zm00039ab041590, Zm00039ab348640

Pathway name: coenzyme A biosynthesis I (prokaryotic)

Identifier: COA-PWY
Synonyms: CoA biosynthesis
Pathway class: Coenzyme A Biosynthesis
Linked pathways: (R)-4'-phosphopantothenate -> phosphopantothenate biosynthesis I; 3'-dephospho-CoA -> citrate lyase activation
Evidence in the reference record: experimental

Summary (from the reference record of this pathway):
General background: Coenzyme A (CoA) is a cofactor of ubiquitous occurrence in plants, bacteria and animals needed in a large number of enzymatic reactions central to intermediary metabolism, including the oxidation of fatty acids, carbohydrates, and amino acids. Coenzyme A is the common acyl carrier in prokaryotic and eukaryotic cells required for a multitude of reactions for both biosynthetic and degradative pathways amongst others forming derivatives that are key intermediates in energy metabolism [PMID 16415216]. The biosynthesis of CoA is of equal importance with regard to its recognition as a target for antibacterial drug discovery and to the association of human neurodegenerative disorder with mutations in pantothenate kinase [PMID 15893380]. About the pathway: The biosynthesis of CoA is carried out from pantothenate in five enzymatic steps. All of the enzymes involved have been recently identified in Arabidopsis thaliana and the metabolic sequence confirmed in vitro by combining the recombinant enzymes [PMID 12860978]. Pantothenate kinase, the enzyme catalyzing the first step, phosphorylates 4'-phosphopantothenate to 4'-phosphopantothenate followed by the addition of cysteine resulting in the formation of (R)-4'-phospho-N-pantothenoylcysteine (PPC). PPC is decarboxylated in the next reaction to 4'-phosphopantetheine and then in two successive reactions converted to CoA by the enzymatic action of 4'-phosphopantetheine adenylyltransferase and dephospho-CoA kinase [PMID 12860978] [PMID 12614618]. The reactions in the biosynthetic route towards CoA parallel the reaction sequence obtained in bacteria but differ regarding the functionality of the involved enzymes. In plants every step is catalyzed by single monofunctional enzymes, whereas in bacteria and mammals bifunctional enzymes are employed [PMID 16415216].
